One subsystem of EMBL GEMs Saccharibacter floricola DSM 15669, a genome-scale metabolic model of Saccharibacter floricola DSM 15669: 21 reactions and 20 genes.
The model file names no subsystems; reactions are grouped by the subsystem or pathway that their identifiers have in BiGG, VMH, KEGG or MetaCyc, so a group may be only a fragment of its pathway.

1. 3-deoxy-D-arabino-heptulosonate 7-phosphate synthetase, EC 2.5.1.54
   D-Erythrose 4-phosphate + H2O + Phosphoenolpyruvate -> 2-Dehydro-3-deoxy-D-arabino-heptonate 7-phosphate + Phosphate  (cytosol)
   Genes: WP_018979130.1

2. 3-dehydroquinate synthase, EC 4.2.3.4
   2-Dehydro-3-deoxy-D-arabino-heptonate 7-phosphate -> 3-Dehydroquinate + Phosphate  (cytosol)
   Genes: WP_018979148.1

3. 3-dehydroquinate dehydratase, irreversible, EC 4.2.1.10
   3-Dehydroquinate -> 3-Dehydroshikimate + H2O  (cytosol)
   Genes: WP_026294202.1

4. Shikimate dehydrogenase, EC 1.1.1.282
   3-Dehydroshikimate + H+ + NADPH <-> NADP+ + Shikimate  (cytosol)
   Genes: WP_018979585.1

5. Shikimate kinase, EC 2.7.1.71
   ATP + Shikimate -> ADP + H+ + Shikimate 5-phosphate  (cytosol)

6. 3-phosphoshikimate 1-carboxyvinyltransferase, EC 2.5.1.19
   Phosphoenolpyruvate + Shikimate 5-phosphate <-> 5-O-(1-Carboxyvinyl)-3-phosphoshikimate + Phosphate  (cytosol)
   Genes: WP_018980129.1

7. Chorismate synthase, EC 4.2.3.5
   5-O-(1-Carboxyvinyl)-3-phosphoshikimate -> Chorismate + Phosphate  (cytosol)
   Genes: WP_018979562.1

8. Anthranilate synthase, EC 4.1.3.27
   Chorismate + L-Glutamine -> Anthranilate + L-Glutamate + H+ + Pyruvate  (cytosol)
   Genes: WP_018979339.1 and WP_018979340.1

9. Anthranilate phosphoribosyltransferase, EC 2.4.2.18
   Anthranilate + 5-Phospho-alpha-D-ribose 1-diphosphate -> Diphosphate + N-(5-Phospho-D-ribosyl)anthranilate  (cytosol)
   Genes: WP_018979341.1

10. Phosphoribosylanthranilate isomerase (irreversible), EC 5.3.1.24
   N-(5-Phospho-D-ribosyl)anthranilate -> 1-(2-Carboxyphenylamino)-1-deoxy-D-ribulose 5-phosphate  (cytosol)
   Genes: WP_018980371.1

11. Indole-3-glycerol-phosphate synthase, EC 4.1.1.48
   1-(2-Carboxyphenylamino)-1-deoxy-D-ribulose 5-phosphate + H+ -> C'-(3-Indolyl)-glycerol 3-phosphate + CO2 + H2O  (cytosol)
   Genes: WP_083912685.1

12. Tryptophan synthase (indoleglycerol phosphate), EC 4.2.1.20
   C'-(3-Indolyl)-glycerol 3-phosphate + L-Serine -> Glyceraldehyde 3-phosphate + H2O + L-Tryptophan  (cytosol)
   Genes: WP_018980643.1 and WP_018980644.1

13. Tryptophan synthase (indoleglycerol phosphate), EC 4.2.1.20
   C'-(3-Indolyl)-glycerol 3-phosphate -> Glyceraldehyde 3-phosphate + Indole  (cytosol)
   Genes: WP_018980644.1

14. Tryptophan synthase (indole), EC 4.2.1.20
   Indole + L-Serine -> H2O + L-Tryptophan  (cytosol)
   Genes: WP_018980643.1

15. Phenylalanine transaminase, EC 2.6.1.9
   2-Oxoglutarate + L-Phenylalanine <-> L-Glutamate + Phenylpyruvate  (cytosol)
   Genes: WP_018980659.1 or WP_018980996.1 or WP_026294308.1

16. Tyrosine transaminase, EC 2.6.1.1, 2.6.1.5, 2.6.1.57
   2-Oxoglutarate + L-Tyrosine <-> 3-(4-Hydroxyphenyl)pyruvate + L-Glutamate  (cytosol)
   Genes: WP_018980659.1 or WP_018980996.1 or WP_026294308.1

17. Chorismate mutase, EC 5.4.99.5
   Chorismate -> Prephenate  (cytosol)
   Genes: WP_018979307.1 or WP_018979552.1

18. Prephenate dehydrogenase, EC 1.3.1.12
   NAD+ + Prephenate -> 3-(4-Hydroxyphenyl)pyruvate + CO2 + NADH  (cytosol)
   Genes: WP_018979286.1 or WP_018979552.1 or WP_018980129.1

19. Prephenate dehydratase, EC 4.2.1.91
   H+ + Prephenate -> CO2 + H2O + Phenylpyruvate  (cytosol)
   Genes: WP_018979307.1

20. Indole 3 pyruvate decarboxylase, EC 4.1.1.74
   H+ + Indolepyruvate <-> CO2 + Indole 3 acetaldehyde  (cytosol)
   Genes: WP_018980660.1

21. Indolepyruvate ferredoxin oxidoreductase
   CoA + Indolepyruvate + Ferredoxin (oxidized form 4:2) <-> CO2 + H+ + Ferredoxin (reduced form 4:2) + S-2-(indol-3-yl)acetyl-CoA  (cytosol)

Subsystem: Tyrosine, Tryptophan, and Phenylalanine Metabolism